Nutrient uptake > metal homeostasis > copper > uptake transport > copper chaperone (CCH)
Sequoiadendron giganteum, MapMan bin assignment (PLAZA 5.0)

Identifier: 25.4.3.2.2
Parent bin: Nutrient uptake > metal homeostasis > copper > uptake transport

Genes assigned to this bin (1):
- SEGI_37233
